Organism: Weissella cibaria. Proteins placed by automatic annotation (unreviewed entries).

Sub-pathway: (S)-dihydroorotate from bicarbonate
Step 1 of 3: carbamoyl-phosphate synthase (glutamine-hydrolyzing) (EC 6.3.5.5); glutaminase (EC 3.5.1.2). Genes: carA_2 (QX99_01413, A0A0D1LI64), carA_1 (QX99_00081, A0A0D1LVM3), carA_3 (QX99_02068, A0A0D1M287)
  hydrogencarbonate + L-glutamine + 2 ATP + H2O = carbamoyl phosphate + L-glutamate + 2 ADP + phosphate + 2 H(+) [RHEA:18633]
  L-glutamine + H2O = L-glutamate + NH4(+) [RHEA:15889]
Step 1 of 3: carbamoyl-phosphate synthase (glutamine-hydrolyzing) (EC 6.3.5.5); carbamoyl-phosphate synthase (ammonia) (EC 6.3.4.16). Genes: carB_1 (QX99_00082, A0A0D1JMU9), carB_2 (QX99_01414, A0A0D1LW54)
  hydrogencarbonate + L-glutamine + 2 ATP + H2O = carbamoyl phosphate + L-glutamate + 2 ADP + phosphate + 2 H(+) [RHEA:18633]
  hydrogencarbonate + NH4(+) + 2 ATP = carbamoyl phosphate + 2 ADP + phosphate + 2 H(+) [RHEA:18029]
Step 2 of 3: aspartate carbamoyltransferase (EC 2.1.3.2). Genes: pyrB (QX99_01411, A0A0D1JFB7)
  carbamoyl phosphate + L-aspartate = N-carbamoyl-L-aspartate + phosphate + H(+) [RHEA:20013]
Step 3 of 3: dihydroorotase (EC 3.5.2.3). Genes: pyrC (QX99_01412, A0A0D1K558)
  (S)-dihydroorotate + H2O = N-carbamoyl-L-aspartate + H(+) [RHEA:24296]

Sub-pathway: UMP from orotate
Step 1 of 2: orotate phosphoribosyltransferase (EC 2.4.2.10). Genes: pyrE (QX99_01417, A0A0D1K560)
  orotidine 5'-phosphate + diphosphate = orotate + 5-phospho-alpha-D-ribose 1-diphosphate [RHEA:10380]
Step 2 of 2: orotidine-5'-phosphate decarboxylase (EC 4.1.1.23). Genes: pyrF (QX99_01416, A0A0D1LPB9)
  orotidine 5'-phosphate + H(+) = UMP + CO2 [RHEA:11596]

Not placed at a step:
Member: dihydroorotate oxidase (fumarate) (EC 1.3.98.1). Genes: pyrDB (QX99_01415, A0A0D1LX35)
  (S)-dihydroorotate + fumarate = orotate + succinate [RHEA:30059]
  (S)-dihydroorotate + A = orotate + AH2 [RHEA:18073]

Pathway: UMP biosynthesis via de novo pathway (pyrimidine metabolism) in Weissella cibaria.
